Pathway: Folate transport and metabolism - Polaribacter cellanae
KEGG pathway pcea04981
Organism: Polaribacter cellanae (Prokaryotes > Bacteria > Bacteroidota > Polaribacter)
Projected from a reference pathway through KEGG orthologs, so not all of it need apply to this organism.
Only part of this genome's gene assignments is listed here.
Class: Organismal Systems > Digestive system

[Genes]
* J3359_06330: dihydrofolate reductase [K00287; EC 1.5.1.3]
* J3359_14220: homocysteine S-methyltransferase family protein [K00548; EC 2.1.1.13]
* metH (J3359_14225): methionine synthase [K00548; EC 2.1.1.13]
* J3359_06340: thymidylate synthase [K00560; EC 2.1.1.45]
* J3359_02440: serine hydroxymethyltransferase [K00600; EC 2.1.2.1]
* J3359_14755: 5-formyltetrahydrofolate cyclo-ligase [K01934; EC 6.3.3.2]
